EMBL GEMs Marinobacterium jannaschii DSM 6295: Cysteine Metabolism
Organism: Marinobacterium jannaschii DSM 6295
12 reactions and 20 genes.
The model file names no subsystems; reactions are grouped by the subsystem or pathway that their identifiers have in BiGG, VMH, KEGG or MetaCyc, so a group may be only a fragment of its pathway.

1. Alanyl aminopeptidase (cys-gly) (AMPTASECG), EC 3.4.13.18
   Cys-Gly + H2O -> L-Cysteine + Glycine  (cytosol)
   Genes: WP_027857113.1 or WP_027858251.1 or WP_027858282.1

2. Cysteine Desulfhydrase (CYSDS), EC 4.4.1.8
   L-Cysteine + H2O -> Hydrogen sulfide + Ammonium + Pyruvate  (cytosol)
   Genes: WP_027858214.1 or WP_051560404.1

3. Cysteine synthase (CYSS), EC 2.5.1.65
   O-Acetyl-L-serine + Hydrogen sulfide -> Acetate + L-Cysteine + H+  (cytosol)
   Genes: WP_027856176.1 or WP_027856187.1 or WP_027859529.1

4. Cysteine desulfurase (CYSDSF)
   L-Cysteine -> L-Alanine + Sulfur  (cytosol)
   Genes: WP_027858282.1

5. Sulfate adenyltransferase (SADT2), EC 2.7.7.4
   ATP + GTP + H2O + Sulfate -> Adenosine 5'-phosphosulfate + GDP + Phosphate + Diphosphate  (cytosol)
   Genes: WP_027857457.1

6. Adenylyl-sulfate kinase (ADSK), EC 2.7.1.25
   Adenosine 5'-phosphosulfate + ATP -> ADP + H+ + 3'-Phosphoadenylyl sulfate  (cytosol)
   Genes: WP_027858094.1

7. Phosphoadenylyl-sulfate reductase (thioredoxin) (PAPSR), EC 1.8.4.8
   3'-Phosphoadenylyl sulfate + Reduced thioredoxin -> 2 H+ + Adenosine 3',5'-bisphosphate + Sulfite + Oxidized thioredoxin  (cytosol)
   Genes: WP_027856190.1 or WP_027857488.1

8. 3',5'-bisphosphate nucleotidase (BPNT), EC 3.1.3.7
   H2O + Adenosine 3',5'-bisphosphate -> AMP + Phosphate  (cytosol)
   Genes: WP_051560032.1

9. Phosphoadenylyl-sulfate reductase (glutaredoxin) (PAPSR2), EC 1.8.4.8
   Glutaredoxin (reduced) + 3'-Phosphoadenylyl sulfate -> Glutaredoxin (oxidized) + 2 H+ + Adenosine 3',5'-bisphosphate + Sulfite  (cytosol)
   Genes: WP_027857093.1 or WP_027857957.1 or WP_027859421.1

10. Serine O-acetyltransferase (SERAT), EC 2.3.1.30
   Acetyl-CoA + L-Serine <-> O-Acetyl-L-serine + CoA  (cytosol)
   Genes: WP_036230643.1 or WP_051559834.1 or WP_051560109.1

11. O-acetyl-L-serine sulfhydrylase (SLCYSS), EC 2.5.1.47
   O-Acetyl-L-serine + Thiosulfate -> Acetate + S-Sulfo-L-cysteine  (cytosol)
   Genes: WP_027857836.1 or WP_027859529.1

12. S-sulfo-L-cysteine sulfite lyase (SCYSSL)
   2 Reduced glutathione + S-Sulfo-L-cysteine -> L-Cysteine + Oxidized glutathione + H+ + Sulfite  (cytosol)